Arginine and proline metabolism - Peptoniphilus genitalis
KEGG pathway pgk00330
Organism: Peptoniphilus genitalis (Prokaryotes > Bacteria > other Bacillota > Peptoniphilus)
Derived from the reference map by orthology, which does not show that the pathway is active here.
Only part of this genome's gene assignments is listed here.
Class: Metabolism > Amino acid metabolism

[Proline biosynthesis, glutamate => proline (module M00015, complete in this genome)]
(1) L-Glutamate => L-Glutamyl 5-phosphate. ATP + L-Glutamate <=> ADP + L-Glutamyl 5-phosphate (R00239, EC 2.7.2.11). Catalysed by glutamate 5-kinase: proB (M9426_03320).
(2) L-Glutamyl 5-phosphate => L-Glutamate 5-semialdehyde. Reaction R03313.
(3) L-Glutamate 5-semialdehyde <=> (S)-1-Pyrroline-5-carboxylate. L-Glutamate 5-semialdehyde <=> (S)-1-Pyrroline-5-carboxylate + H2O (R03314). Non-enzymatic.
(4) (S)-1-Pyrroline-5-carboxylate <=> L-Proline. L-Proline + NADP+ <=> (S)-1-Pyrroline-5-carboxylate + NADPH + H+ (R01251, EC 1.5.1.2). Catalysed by pyrroline-5-carboxylate reductase: proC (M9426_04140).

[Further reactions]
(S)-1-Pyrroline-5-carboxylate <=> L-Proline. L-Proline + NAD+ <=> (S)-1-Pyrroline-5-carboxylate + NADH + H+ (R01248, EC 1.5.1.2). Catalysed by pyrroline-5-carboxylate reductase: proC.
L-1-Pyrroline-3-hydroxy-5-carboxylate => Hydroxyproline. Hydroxyproline + NAD+ <=> L-1-Pyrroline-3-hydroxy-5-carboxylate + NADH + H+ (R03291, EC 1.5.1.2). Catalysed by pyrroline-5-carboxylate reductase: proC.
L-1-Pyrroline-3-hydroxy-5-carboxylate => Hydroxyproline. Hydroxyproline + NADP+ <=> L-1-Pyrroline-3-hydroxy-5-carboxylate + NADPH + H+ (R03293, EC 1.5.1.2). Catalysed by pyrroline-5-carboxylate reductase: proC.

[Modules complete in this genome]
Proline biosynthesis, glutamate => proline (M00015)
